Biotin biosynthesis in Desulfuromonas soudanensis

Class: Cofactor biosynthesis. Proteins placed by automatic annotation (unreviewed entries).

Sub-pathway: 7,8-diaminononanoate from 8-amino-7-oxononanoate (SAM route)
Step 1 of 1: adenosylmethionine--8-amino-7-oxononanoate transaminase (EC 2.6.1.62). Genes: bioA (DSOUD_1909, A0A0M4D9M5)
  (8S)-8-amino-7-oxononanoate + S-adenosyl-L-methionine = S-adenosyl-4-methylsulfanyl-2-oxobutanoate + (7R,8S)-7,8-diammoniononanoate [RHEA:16861]

Sub-pathway: biotin from 7,8-diaminononanoate
Step 1 of 2: dethiobiotin synthase (EC 6.3.3.3). Genes: bioD (DSOUD_1908, A0A0M3QFR3)
  (7R,8S)-7,8-diammoniononanoate + CO2 + ATP = (4R,5S)-dethiobiotin + ADP + phosphate + 3 H(+) [RHEA:15805]
  (7R,8S)-8-amino-7-(carboxyamino)nonanoate + ATP = (4R,5S)-dethiobiotin + ADP + phosphate + H(+) [RHEA:63684]
Step 2 of 2: biotin synthase (EC 2.8.1.6). Genes: bioB (DSOUD_1907, A0A0M4CX24)
  (4R,5S)-dethiobiotin + (sulfur carrier)-SH + 2 reduced [2Fe-2S]-[ferredoxin] + 2 S-adenosyl-L-methionine = (sulfur carrier)-H + biotin + 2 5'-deoxyadenosine + 2 L-methionine + 2 oxidized [2Fe-2S]-[ferredoxin] [RHEA:22060]

Not placed at a step:
Member: malonyl-[acyl-carrier protein] O-methyltransferase (EC 2.1.1.197). Genes: bioC (DSOUD_1425, A0A0M4CW95)
  malonyl-[ACP] + S-adenosyl-L-methionine = malonyl-[ACP] methyl ester + S-adenosyl-L-homocysteine [RHEA:17105]
Member: 8-amino-7-oxononanoate synthase (EC 2.3.1.47). Genes: bioF (DSOUD_1423, A0A0M4D005)
  6-carboxyhexanoyl-[ACP] + L-alanine + H(+) = (8S)-8-amino-7-oxononanoate + holo-[ACP] + CO2 [RHEA:42288]
